urate conversion to allantoin II

Organism: Musa balbisiana
Source: MbalbisianaCyc enzyme list, placed on PMN pathways by enzyme name (computationally predicted pathway/genome database)

Steps:
1. urate + NADH + H+ + dioxygen => (S)-5-hydroxyisourate + NAD+ + H2O (EC 1.14.13.113; RXN-11186)
   enzyme: FAD-dependent urate hydroxylase, encoded by ITC1587_BCHRUN_RANDOM_G37437, ITC1587_BCHR7_G18896
2. (S)-5-hydroxyisourate + H2O => (S)-2-oxo-4-hydroxy-4-carboxy-5-ureidoimidazoline + H+ (EC 3.5.2.17; 3.5.2.17-RXN)
   enzyme: 5-hydroxyisourate hydrolase, encoded by ITC1587_BCHR5_G12907
3. H+ + (S)-2-oxo-4-hydroxy-4-carboxy-5-ureidoimidazoline => (S)-(+)-allantoin + CO2 (EC 4.1.1.97; RXN-6201)
   enzyme: 5-hydroxy-2-oxo-4-ureido-2,5-dihydro-1H imidazole-5-carboxylate decarboxylase, encoded by ITC1587_BCHR5_G12907

Genes (3): ITC1587_BCHRUN_RANDOM_G37437, ITC1587_BCHR7_G18896, ITC1587_BCHR5_G12907

Identifier: PWY-7394
Pathway class: Urate Degradation
Linked pathways: (S)-(+)-allantoin -> Allantoin Degradation
Evidence in the reference record: computational

Summary (from the reference record of this pathway):
Summary from MetaCyc:

The purine degradation pathway plays an important role in nitrogen metabolism in most organisms. The final product of de novo purine biosynthesis, IMP, is degraded through sequential enzymatic steps into urate, which contains a high level of nitrogen [PMID 11891236] (see purine nucleotides degradation II (aerobic)). In most organisms, including some bacteria, plants, and certain animals, urate is metabolized via a common pathway, producing the stereospecific form (S)-(+)-allantoin as the final product [PMID 16317038]. Some organisms that are not able to degrade urate include humans, apes, birds and reptiles [PMID 16462750].

It has previously been thought that allantoin is formed from urate in a single step, catalyzed by urate oxidase. However, it is now established that the process involves three different enzymes [PMID 16462750]. In the first step of the pathway urate is oxidized to (S)-5-hydroxyisourate. There are four analogous types of urate hydroxylase enzymes, all of which hydroxylate urate to (S)-5-hydroxyisourate. The first type, encoded by the G-10284 gene, was discovered in Glycine max [PMID 16593585]. The other three types are represented by the HpxO from Klebsiella pneumoniae [PMID 19260710], HpyO from Xanthomonas campestris [PMID 23760935], and PuuD from Agrobacterium tumefaciens [PMID 26349049].

(S)-5-hydroxyisourate is relatively unstable, and indeed decomposes in vitro to yield allantoin. However, this spontaneous reaction is unlikely to be physiologically relevant, because spontaneous decomposition yields racemic allantoin, while organisms contain mostly the (S)-(+)-allantoin enantiomer.

An enzyme that catalyzes the hydrolysis of the N1-C6 bond of (S)-5-hydroxyisourate, forming (S)-2-oxo-4-hydroxy-4-carboxy-5-ureidoimidazoline, has been discovered and isolated from Glycine max [PMID 10567345]. An enzyme that catalyzes the decarboxylation of (S)-2-oxo-4-hydroxy-4-carboxy-5-ureidoimidazoline to (S)-(+)-allantoin was first discovered in mouse [PMID 16462750] and eventually purified from Klebsiella pneumoniae [PMID 20826786].
